EMBL GEMs Legionella anisa FDAARGOS 200: Folate Metabolism
Organism: Legionella anisa FDAARGOS 200
8 reactions and 8 genes.
The model file names no subsystems; reactions are grouped by the subsystem or pathway that their identifiers have in BiGG, VMH, KEGG or MetaCyc, so a group may be only a fragment of its pathway.

1. Glycolaldehyde dehydrogenase, EC 1.2.1.21
   Glycolaldehyde + H2O + Nicotinamide adenine dinucleotide => Glycolate + 2 H+ + Nicotinamide adenine dinucleotide - reduced  (cytosol)
   Genes: DLD14_RS09170 [WP_019233224_1] or DLD14_RS14975 [WP_019234356_1] or DLD14_RS18140 [WP_019235227_1]

2. 2-amino-4-hydroxy-6-hydroxymethyldihydropteridine diphosphokinase
   ATP + 2 Amino 4 hydroxy 6 hydroxymethyl 7 8 dihydropteridine => AMP + H+ + 2 Amino 4 hydroxy 6 hydroxymethyl 7 8 dihydropteridine diphosphate  (cytosol)
   Genes: folK [WP_019232404_1]

3. Dihydropteroate synthase, EC 2.5.1.15
   4-Aminobenzoate + 2 Amino 4 hydroxy 6 hydroxymethyl 7 8 dihydropteridine diphosphate => Dihydropteroate + Diphosphate  (cytosol)
   Genes: folP [WP_019232905_1]

4. Methylenetetrahydrofolate dehydrogenase (NADP), EC 1.5.1.5
   5,10-Methylenetetrahydrofolate + Nicotinamide adenine dinucleotide phosphate <=> 5,10-Methenyltetrahydrofolate + Nicotinamide adenine dinucleotide phosphate - reduced  (cytosol)
   Genes: folD [WP_019233169_1]

5. Methenyltetrahydrofolate cyclohydrolase, EC 3.5.4.9
   H2O + 5,10-Methenyltetrahydrofolate <=> 10-Formyltetrahydrofolate + H+  (cytosol)
   Genes: folD [WP_019233169_1]

6. Tetrahydrofolate aminomethyltransferase, EC 2.1.2.10
   H2O + 5,10-Methenyltetrahydrofolate => 5-Formyltetrahydrofolate + H+  (cytosol)
   Genes: glyA [WP_019233762_1]

7. Aminomethyltransferase, EC 2.1.2.10
   5-Formyltetrahydrofolate + H+ => H2O + 5,10-Methenyltetrahydrofolate  (cytosol)
   Genes: DLD14_RS16650 [WP_040522501_1]

8. 5 formethyltetrahydrofolate cyclo ligase, EC 6.3.3.2
   5-Formyltetrahydrofolate + ATP => ADP + 5,10-Methenyltetrahydrofolate + Phosphate  (cytosol)
   Genes: DLD14_RS16650 [WP_040522501_1]

Genes: folP, DLD14_RS16650, DLD14_RS09170, DLD14_RS14975, DLD14_RS18140, folK, folD, glyA